sphingolipid biosynthesis (yeast)

Organism: Saccharomyces cerevisiae S288C
Source: YeastCyc 27.5
This pathway was predicted computationally in this organism.

Identifier: SPHINGOLIPID-SYN-PWY
Pathway class: Sphingolipid Biosynthesis
Linked pathways: a very-long-chain fatty acyl-CoA -> very long chain fatty acid biosynthesis; palmitoyl-CoA -> palmitate biosynthesis (cytoplasm)
Evidence: computational

Steps:
1. stearoyl-CoA + L-serine + H+ => 3-dehydroicosasphinganine + CO2 + coenzyme A (EC 2.3.1.50; RXN-20396)
   no enzyme is linked to this step in the database
2. 3-dehydroicosasphinganine + NADPH + H+ => sphinganine (C20) + NADP+ (EC 1.1.1.102; RXN-12642)
   enzyme: 3-dehydrosphinganine reductase, encoded by TSC10 (YBR265W)
3. sphinganine (C20) + oxygen + 2 ferrocytochrome b5 + 2 H+ => phytoeicosasphingosine + H2O + 2 ferricytochrome b5 (EC 1.14.18.5; RXN-20397)
   no enzyme is linked to this step in the database
4. H+ + L-serine + palmitoyl-CoA => CO2 + 3-dehydrosphinganine + coenzyme A (EC 2.3.1.50; SERINE-C-PALMITOYLTRANSFERASE-RXN)
   enzyme: serine C-palmitoyltransferase, gene not recorded (protein CPX-3158); cofactors: pyridoxal 5'-phosphate; evidence: experimental, PMID 11781309
5. 3-dehydrosphinganine + NADPH + H+ => D-erythro-sphinganine + NADP+ (EC 1.1.1.102; 3-DEHYDROSPHINGANINE-REDUCTASE-RXN)
   enzyme: 3-dehydrosphinganine reductase, encoded by TSC10 (YBR265W); evidence: experimental, PMID 9804843, 20208441
6. D-erythro-sphinganine + oxygen + 2 ferrocytochrome b5 + 2 H+ => phytosphingosine + H2O + 2 ferricytochrome b5 (EC 1.14.18.5; RXN3O-1380)
   enzyme: sphinganine C4-hydroxylase, encoded by SUR2 (YDR297W); evidence: experimental, PMID 9556590, 9368039
7. a very-long-chain fatty acyl-CoA + a phytosphingosine => a very-long-chain phytoceramide + coenzyme A + H+ (EC 2.3.1.297; RXN3O-328)
   enzyme: ceramide synthase, encoded by LIP1 (YMR298W) + LAG1 (YHL003C) + LAC1 (YKL008C); inhibited by fumonisin B1; evidence: experimental, PMID 15692566, 11387200
   enzyme: ceramide synthase, gene not recorded; evidence: experimental, PMID 15692566, 11387200
   follows step 3
8. a very-long-chain phytoceramide + oxygen + 2 ferrocytochrome b5 + 2 H+ => a very-long-chain (2'R)-2'-hydroxy-phytoceramide + H2O + 2 ferricytochrome b5 (EC 1.14.18.6; RXN-20394)
   no enzyme is linked to this step in the database
9. a 1-phosphatidyl-1D-myo-inositol + a very-long-chain (2'R)-2'-hydroxy-phytoceramide => (4R)-4-hydroxy-N-[(2R)-2-hydroxy-very-long-chain-acyl]-1-O-[(1D-myo-inositol-1-O-yl)hydroxyphosphoryl]sphinganine + a 1,2-diacyl-sn-glycerol (EC 2.7.1.227; RXN3O-581)
   enzyme: inositol phosphorylceramide synthase, encoded by KEI1 (YDR367W) + AUR1 (YKL004W); inhibited by aureobasidin A (irreversible); evidence: experimental, PMID 9092515, 9878820, 10888667
10. (4R)-4-hydroxy-N-[(2R)-2-hydroxy-very-long-chain-acyl]-1-O-[(1D-myo-inositol-1-O-yl)hydroxyphosphoryl]sphinganine + GDP-α-D-mannose => (4R)-4-hydroxy-N-[(2R)-2-hydroxy-very-long-chain-acyl]-1-O-{[6-O-(α-D-mannosyl)-1D-myo-inositol-1-O-yl]hydroxyphosphoryl}sphinganine + GDP + H+ (EC 2.4.1.370; RXN3O-663)
   enzyme: inositol phosphorylceramide mannosyltransferase, encoded by CSG2 (YBR036C) + SUR1 (YPL057C); evidence: experimental, PMID 12954640, 9323360
   enzyme: inositol phosphorylceramide mannosyltransferase, encoded by CSH1 (YBR161W) + SUR1 (YPL057C); evidence: experimental, PMID 12954640
11. a 1-phosphatidyl-1D-myo-inositol + (4R)-4-hydroxy-N-[(2R)-2-hydroxy-very-long-chain-acyl]-1-O-{[6-O-(α-D-mannosyl)-1D-myo-inositol-1-O-yl]hydroxyphosphoryl}sphinganine => (4R)-4-hydroxy-N-[(2R)-2-hydroxy-very-long-chain-acyl]-1-O-[hydroxy(6-O-{6-O-[(1D-myo-inositol-1-O-yl)phosphoryl]-α-D-mannosyl}-1D-myo-inositol-1-O-yl)hydroxyphosphoryl]sphinganine + a 1,2-diacyl-sn-glycerol (EC 2.7.1.228; RXN3O-680)
   enzyme: mannosyl-inositol-phosphoceramide inositolphosphotransferase, encoded by IPT1 (YDR072C); evidence: experimental, PMID 9368028

Genes (14): TSC10, SUR2, LIP1, LAG1, LAC1, KEI1, AUR1, CSG2, SUR1, CSH1, IPT1, LCB2, LCB1, SCS7
